# Cell wall organisation > cell wall proteins > hydroxyproline-rich glycoprotein activities > proline-rich protein activities > glycoprotein

Organism: Quercus lobata
Source: MapMan bin assignment (PLAZA 5.0)

Genes assigned to this bin (3):
- QL12p027824
- LOC115970478 (proline-rich protein 3-like)
- LOC115970479 (proline-rich protein 1-like)

Identifier: 21.4.1.2.1
Parent bin: Cell wall organisation > cell wall proteins > hydroxyproline-rich glycoprotein activities > proline-rich protein activities
